Protein biosynthesis > ribosome biogenesis > large ribosomal subunit (LSU) > LSU processome > 60S ribosomal subunit cytoplasmic maturation > elongation-factor-like regulatory GTPase (Efl1)
Davidia involucrata, MapMan bin assignment (PLAZA 5.0)

Identifier: 17.1.2.2.3.4
Parent bin: Protein biosynthesis > ribosome biogenesis > large ribosomal subunit (LSU) > LSU processome > 60S ribosomal subunit cytoplasmic maturation

Genes assigned to this bin (2):
- Dinv18870
- Dinv32150
